ADP-L-glycero-beta-D-manno-heptose biosynthesis in Deefgea piscis

Class: Nucleotide-sugar biosynthesis. Proteins placed by automatic annotation (unreviewed entries).

Sub-pathway: ADP-L-glycero-beta-D-manno-heptose from D-glycero-beta-D-manno-heptose 7-phosphate
Step 4 of 4: ADP-glyceromanno-heptose 6-epimerase (EC 5.1.3.20). Genes: rfaD (HQN60_13995, A0A6M8SWV7)
  ADP-D-glycero-beta-D-manno-heptose = ADP-L-glycero-beta-D-manno-heptose [RHEA:17577]
